MapMan bin: Protein biosynthesis > organelle machinery > plastidial ribosome
Species: Gossypium hirsutum
Database: MapMan bin assignment (PLAZA 5.0)
Identifier: 17.7.2
Parent bin: Protein biosynthesis > organelle machinery
Child terms with annotated genes: Protein biosynthesis > organelle machinery > plastidial ribosome > large ribosomal subunit proteome (112); Protein biosynthesis > organelle machinery > plastidial ribosome > small ribosomal subunit proteome (109); Protein biosynthesis > organelle machinery > plastidial ribosome > plastidial ribosome-associated proteins (25)

Protein biosynthesis > organelle machinery > plastidial ribosome > large ribosomal subunit proteome (112):
- Gohir.1Z049366
- Gohir.1Z049481
- Gohir.1Z049734
- Gohir.1Z049931
- Gohir.1Z050002
- Gohir.1Z050034
- Gohir.1Z050392
- Gohir.1Z050480
- Gohir.A01G048100
- Gohir.A01G073000
- Gohir.A01G140110
- Gohir.A01G192800
- Gohir.A02G041200
- Gohir.A02G053101
- Gohir.A02G070000
- Gohir.A02G134106
- Gohir.A03G005000
- Gohir.A03G147200
- Gohir.A04G039075
- Gohir.A04G039090
- Gohir.A04G058552
- Gohir.A05G086700
- Gohir.A05G156000
- Gohir.A05G192200
- Gohir.A05G213900
- Gohir.A05G274800
- Gohir.A05G298900
- Gohir.A05G358400
- Gohir.A05G396450
- Gohir.A06G124600
- Gohir.A06G134004
- Gohir.A07G140700
- Gohir.A07G221400
- Gohir.A08G002100
- Gohir.A08G009500
- Gohir.A08G081800
- Gohir.A08G087800
- Gohir.A08G142600
- Gohir.A08G221638
- Gohir.A09G036100
- Gohir.A09G103600
- Gohir.A09G245566
- Gohir.A10G084500
- Gohir.A10G109400
- Gohir.A10G196001
- Gohir.A10G214800
- Gohir.A11G017800
- Gohir.A11G202300
- Gohir.A11G230404
- Gohir.A12G024432
- Gohir.A12G024700
- Gohir.A12G089000
- Gohir.A12G164500
- Gohir.A12G229400
- Gohir.A12G229600
- Gohir.A13G001200
- Gohir.A13G094300
- Gohir.A13G150900
- Gohir.A13G159300
- Gohir.D01G038800
- Gohir.D01G059600
- Gohir.D01G101995
- Gohir.D01G102125
- Gohir.D01G102177
- Gohir.D01G102203
- Gohir.D01G102216
- Gohir.D01G177000
- Gohir.D02G047000
- Gohir.D02G088100
- Gohir.D02G170400
- Gohir.D03G167600
- Gohir.D04G055700
- Gohir.D04G085766
- Gohir.D05G088000
- Gohir.D05G158700
- Gohir.D05G195400
- Gohir.D05G217300
- Gohir.D05G277100
- Gohir.D05G298600
- Gohir.D06G104900
- Gohir.D06G105280
- Gohir.D06G122850
- Gohir.D06G126033
- Gohir.D06G136500
- Gohir.D07G075350
- Gohir.D07G146100
- Gohir.D07G173850
- Gohir.D07G228100
- Gohir.D08G012800
- Gohir.D08G019600
- Gohir.D08G091100
- Gohir.D08G098900
- Gohir.D08G163600
- Gohir.D08G240100
- Gohir.D09G037100
- Gohir.D09G044333
- Gohir.D10G157800
- Gohir.D11G017600
- Gohir.D11G067360
- Gohir.D11G213500
- Gohir.D11G220900
- Gohir.D11G284350
- Gohir.D11G296624
- Gohir.D11G339280
- Gohir.D11G344800
- Gohir.D12G058400
- Gohir.D12G108000
- Gohir.D12G167600
- Gohir.D13G000700
- Gohir.D13G088300
- Gohir.D13G155000
- Gohir.D13G164200

Protein biosynthesis > organelle machinery > plastidial ribosome > small ribosomal subunit proteome (109):
- Gohir.1Z049594
- Gohir.1Z049834
- Gohir.1Z050134
- Gohir.1Z050166
- Gohir.1Z050234
- Gohir.1Z050566
- Gohir.A01G090000
- Gohir.A01G140300
- Gohir.A01G140394
- Gohir.A01G164720
- Gohir.A01G178208
- Gohir.A01G178244
- Gohir.A01G226400
- Gohir.A02G056300
- Gohir.A02G074600
- Gohir.A02G076002
- Gohir.A03G019500
- Gohir.A03G097501
- Gohir.A04G035600
- Gohir.A04G039400
- Gohir.A04G042801
- Gohir.A04G053052
- Gohir.A04G059000
- Gohir.A05G086033
- Gohir.A05G086166
- Gohir.A05G086300
- Gohir.A05G131800
- Gohir.A05G142150
- Gohir.A05G160800
- Gohir.A05G250800
- Gohir.A05G307932
- Gohir.A05G323788
- Gohir.A05G326932
- Gohir.A05G339100
- Gohir.A05G396400
- Gohir.A05G396500
- Gohir.A06G012700
- Gohir.A06G041400
- Gohir.A06G056900
- Gohir.A06G211100
- Gohir.A07G053400
- Gohir.A07G163636
- Gohir.A08G071000
- Gohir.A08G157500
- Gohir.A09G035300
- Gohir.A09G045700
- Gohir.A09G101600
- Gohir.A09G103300
- Gohir.A09G109900
- Gohir.A10G081300
- Gohir.A10G100366
- Gohir.A11G162950
- Gohir.A11G180164
- Gohir.A11G230402
- Gohir.A11G276900
- Gohir.A12G024500
- Gohir.A12G024800
- Gohir.A12G025000
- Gohir.A12G078500
- Gohir.A12G089750
- Gohir.A12G090125
- Gohir.A12G124800
- Gohir.A12G229466
- Gohir.A12G238200
- Gohir.A13G086380
- Gohir.A13G146850
- Gohir.D01G075300
- Gohir.D01G101982
- Gohir.D01G102112
- Gohir.D01G102138
- Gohir.D01G102164
- Gohir.D01G216000
- Gohir.D02G061500
- Gohir.D02G081600
- Gohir.D02G115700
- Gohir.D02G117488
- Gohir.D02G152108
- Gohir.D04G028750
- Gohir.D04G051050
- Gohir.D04G077600
- Gohir.D04G083800
- Gohir.D04G096596
- Gohir.D05G131300
- Gohir.D05G163500
- Gohir.D05G253000
- Gohir.D05G347800
- Gohir.D06G010100
- Gohir.D06G042300
- Gohir.D06G105033
- Gohir.D06G106350
- Gohir.D06G113675
- Gohir.D06G210100
- Gohir.D07G057800
- Gohir.D08G129080
- Gohir.D08G155850
- Gohir.D08G218225
- Gohir.D09G036100
- Gohir.D09G055500
- Gohir.D09G179300
- Gohir.D10G070100
- Gohir.D11G067600
- Gohir.D11G169200
- Gohir.D11G237260
- Gohir.D11G287000
- Gohir.D11G307000
- Gohir.D11G334200
- Gohir.D12G107900
- Gohir.D12G239300
- Gohir.D13G114450

Protein biosynthesis > organelle machinery > plastidial ribosome > plastidial ribosome-associated proteins (25):
Gohir.D04G181900, Gohir.D05G332600, Gohir.A07G218300, Gohir.A05G022800, Gohir.A08G069800, Gohir.D11G192101, Gohir.D12G031850, Gohir.A08G189616, Gohir.D08G116100, Gohir.A05G022900, Gohir.D07G225400, Gohir.D06G060700, Gohir.A13G086800, Gohir.D08G079100, Gohir.D11G128100, Gohir.A08G104500, Gohir.A06G062400, Gohir.A11G122800, Gohir.D13G090500, Gohir.A08G241100, Gohir.A04G139000, Gohir.A13G059250, Gohir.D05G024400, Gohir.D05G024300, Gohir.A05G112101
